Organism: Urechidicola croceus LPB0138, genome GCF_001761325.1 (Bacteroidota); 1 of 6 orthologous groups of one pathway present.

- RnfG, Na+-translocating ferredoxin:NAD+ oxidoreductase RNF, RnfG subunit (COG4659; EC 7.2.1.2): LPB138_RS02680 (WP_070235766.1, 178 aa)
  2 reduced [2Fe-2S]-[ferredoxin] + Na(+)(in) + NAD(+) + H(+) = 2 oxidized [2Fe-2S]-[ferredoxin] + Na(+)(out) + NADH
Not found in this genome: RnfA (COG4657), RnfB (COG2878), RnfC (COG4656), RnfD (COG4658), RnfE (COG4660)

Pathway or system: Na+-translocating Fd:NADH oxidoreductase.
